RNA biosynthesis > transcriptional regulation > transcription factor (LIM)
Capsicum annuum, MapMan bin assignment (PLAZA 5.0)

Identifier: 15.5.39
Parent bin: RNA biosynthesis > transcriptional regulation

Genes assigned to this bin (14):
CAN.G1153.5 CAN.G116.4 CAN.G116.5 CAN.G2099.4 CAN.G503.13 CAN.G628.69 CAN.G724.30 CAN.G78.52 CAN.G792.88 CAN.G793.5 CAN.G859.12 CAN.G886.2 CAN.G9.19 CAN.G975.20
